AGORA2 Lactobacillus gasseri ERR1204024: Alanine and aspartate metabolism
Organism: Lactobacillus gasseri ERR1204024
5 reactions and 4 genes.
Reactions are grouped by the subsystem they have in other AGORA2 strains.

reaction | equation | compartment | EC | gene rule | PMID
Alanine Racemase | L-alanine <=> D-alanine | cytoplasm | 5.1.1.1 | ERR1204024.contigs.RAST.CDS.1837 | -
D-alanine--D-alanine ligase (EC 6.3.2.4) | 2 D-alanine + ATP => ADP + D-Alanyl-D-alanine + H+ + phosphate | cytoplasm | 6.3.2.4 | - | -
Asparagine Synthase (Glutamine-Hydrolysing) | L-aspartate + ATP + L-glutamine + H2O => AMP + L-asparagine + L-glutamate + H+ + Diphosphate | cytoplasm | 6.3.5.4 | ERR1204024.contigs.RAST.CDS.1711 | -
Aspartate Transaminase | 2-Oxoglutarate + L-aspartate <=> L-glutamate + Oxaloacetate | cytoplasm | 2.6.1.1 | ERR1204024.contigs.RAST.CDS.742 | -
asparagine synthetase | L-aspartate + ATP + Ammonium => AMP + L-asparagine + H+ + Diphosphate | cytoplasm | 6.3.1.1 | ERR1204024.contigs.RAST.CDS.390 | -

Genes: ERR1204024.contigs.RAST.CDS.1837, ERR1204024.contigs.RAST.CDS.1711, ERR1204024.contigs.RAST.CDS.390, ERR1204024.contigs.RAST.CDS.742